Pathway: Methane metabolism - Candidatus Nitrosotenuis cloacae
KEGG pathway tah00680
Organism: Candidatus Nitrosotenuis cloacae (Prokaryotes > Archaea > Nitrososphaerota > Nitrosotenuis)
Projected from a reference pathway through KEGG orthologs, so not all of it need apply to this organism.
Class: Metabolism > Energy metabolism

F420 biosynthesis, archaea (module M00378, complete in this genome)
1) 5-Amino-6-(1-D-ribitylamino)uracil => 5-Amino-5-(4-hydroxybenzyl)-6-(D-ribitylimino)-5,6-dihydrouracil. 5-Amino-6-(1-D-ribitylamino)uracil + L-Tyrosine + S-Adenosyl-L-methionine <=> 5-Amino-5-(4-hydroxybenzyl)-6-(D-ribitylimino)-5,6-dihydrouracil + Iminoglycine + L-Methionine + 5'-Deoxyadenosine (R12161, EC 2.5.1.147). Catalysed by 5-amino-6-(D-ribitylamino)uracil---L-tyrosine 4-hydroxyphenyl transferase: SU86_003155.
2) 5-Amino-5-(4-hydroxybenzyl)-6-(D-ribitylimino)-5,6-dihydrouracil => 7,8-Didemethyl-8-hydroxy-5-deazariboflavin. 5-Amino-5-(4-hydroxybenzyl)-6-(D-ribitylimino)-5,6-dihydrouracil + S-Adenosyl-L-methionine <=> 7,8-Didemethyl-8-hydroxy-5-deazariboflavin + Ammonia + L-Methionine + 5'-Deoxyadenosine (R12162, EC 4.3.1.32). Catalysed by 7,8-didemethyl-8-hydroxy-5-deazariboflavin synthase: SU86_003150.
3) New starting compound: (2S)-2-Phospholactate => (2S)-Lactyl-2-diphospho-5'-guanosine. (2S)-2-Phospholactate + GTP <=> (2S)-Lactyl-2-diphospho-5'-guanosine + Diphosphate (R09397, EC 2.7.7.68). Catalysed by 2-phospho-L-lactate/phosphoenolpyruvate guanylyltransferase: SU86_003070.
4) (2S)-Lactyl-2-diphospho-5'-guanosine + 7,8-Didemethyl-8-hydroxy-5-deazariboflavin => Coenzyme F420-0. 7,8-Didemethyl-8-hydroxy-5-deazariboflavin + (2S)-Lactyl-2-diphospho-5'-guanosine <=> Coenzyme F420-0 + GMP (R09398, EC 2.7.8.28). Catalysed by LPPG:FO 2-phospho-L-lactate transferase: SU86_003065.
5) Coenzyme F420-0 => Coenzyme F420-1. Coenzyme F420-0 + GTP + L-Glutamate <=> Coenzyme F420-1 + GDP + Orthophosphate (R09399, EC 6.3.2.31). Catalysed by coenzyme F420-0:L-glutamate ligase / coenzyme F420-1:gamma-L-glutamate ligase: SU86_002855.
6) Coenzyme F420-1 => Coenzyme F420. Coenzyme F420-1 + GTP + L-Glutamate <=> Coenzyme F420 + GDP + Orthophosphate (R09400, EC 6.3.2.34). Catalysed by coenzyme F420-0:L-glutamate ligase / coenzyme F420-1:gamma-L-glutamate ligase: SU86_002855.

Serine biosynthesis, glycerate-3P => serine (module M00020, partly present)
1) 3-Phospho-D-glycerate => 3-Phosphonooxypyruvate. 3-Phospho-D-glycerate + NAD+ <=> 3-Phosphonooxypyruvate + NADH + H+ (R01513, EC 1.1.1.95). Catalysed by D-3-phosphoglycerate dehydrogenase / 2-oxoglutarate reductase: SU86_009200.
2) 3-Phosphonooxypyruvate => O-Phospho-L-serine. Reaction R04173. No gene is listed for this step.
3) O-Phospho-L-serine => L-Serine. O-Phospho-L-serine + H2O <=> L-Serine + Orthophosphate (R00582, EC 3.1.3.3). Catalysed by phosphoserine phosphatase: SU86_002860.

Further reactions
- Glycine => L-Serine. 5,10-Methylenetetrahydrofolate + Glycine + H2O <=> Tetrahydrofolate + L-Serine (R00945, EC 2.1.2.1). Catalysed by glycine hydroxymethyltransferase: SU86_006205.
- D-Glycerate => 2-Phospho-D-glycerate. D-Glycerate + ATP <=> 2-Phospho-D-glycerate + ADP (R08572, EC 2.7.1.165). Catalysed by glycerate 2-kinase: SU86_000620.
- 2-Phospho-D-glycerate <=> Phosphoenolpyruvate. 2-Phospho-D-glycerate <=> Phosphoenolpyruvate + H2O (R00658, EC 4.2.1.11). Catalysed by enolase 1/2/3: SU86_004375.
- Oxaloacetate => (S)-Malate. (S)-Malate + NAD+ <=> Oxaloacetate + NADH + H+ (R00342, EC 1.1.1.37). Catalysed by malate dehydrogenase: SU86_004260, SU86_004985.
- 5,10-Methylenetetrahydromethanopterin => 5-Methyl-5,6,7,8-tetrahydromethanopterin. 5,10-Methylenetetrahydromethanopterin + Reduced coenzyme F420 <=> 5-Methyl-5,6,7,8-tetrahydromethanopterin + Coenzyme F420 (R04464, EC 1.5.98.2). Catalysed by 5,10-methylenetetrahydromethanopterin reductase: SU86_001930.
- 5-Methyl-5,6,7,8-tetrahydromethanopterin + Coenzyme M <=> 2-(Methylthio)ethanesulfonate. 5-Methyl-5,6,7,8-tetrahydromethanopterin + Coenzyme M + 2 Sodium cation(side 1) <=> 5,6,7,8-Tetrahydromethanopterin + 2-(Methylthio)ethanesulfonate + 2 Sodium cation(side 2) (R04347, EC 7.2.1.4). Catalysed by tetrahydromethanopterin S-methyltransferase subunit A: SU86_006000.
- Acetate <=> Acetyl-CoA. ATP + Acetate + CoA <=> AMP + Diphosphate + Acetyl-CoA (R00235, EC 6.2.1.1). Catalysed by acetyl-CoA synthetase: SU86_002675.
- (2R)-3-Sulfolactate => 3-Sulfopyruvate. (2R)-3-Sulfolactate + NAD+ <=> 3-Sulfopyruvate + NADH + H+ (R07136, EC 1.1.1.37). Catalysed by malate dehydrogenase: SU86_004260, SU86_004985.
- Glycerone phosphate <=> D-Fructose 1,6-bisphosphate. D-Fructose 1,6-bisphosphate <=> Glycerone phosphate + D-Glyceraldehyde 3-phosphate (R01068, EC 4.1.2.13). Catalysed by fructose 1,6-bisphosphate aldolase/phosphatase: SU86_001040; fructose-bisphosphate aldolase / 2-amino-3,7-dideoxy-D-threo-hept-6-ulosonate synthase: SU86_003320.
- D-Fructose 1,6-bisphosphate => D-Fructose 6-phosphate. D-Fructose 1,6-bisphosphate + H2O <=> D-Fructose 6-phosphate + Orthophosphate (R00762, EC 3.1.3.11). Catalysed by fructose 1,6-bisphosphate aldolase/phosphatase: SU86_001040.
- Methane => Methanol. Methane + Hydroquinone + Oxygen <=> Methanol + Quinone + H2O (R09518, EC 1.14.18.3). Catalysed by methane monooxygenase subunit A: SU86_008325; methane/ammonia monooxygenase subunit B: SU86_008310; methane/ammonia monooxygenase subunit C: SU86_008315.
- L-Serine => 5,10-Methylenetetrahydromethanopterin. L-Serine + 5,6,7,8-Tetrahydromethanopterin <=> 5,10-Methylenetetrahydromethanopterin + Glycine + H2O (R09099, EC 2.1.2.1). Catalysed by glycine hydroxymethyltransferase: SU86_006205.
- 2-Phospho-D-glycerate <=> 3-Phospho-D-glycerate (R01518, EC 5.4.2.11, 5.4.2.12). Catalysed by 2,3-bisphosphoglycerate-dependent phosphoglycerate mutase: SU86_007185; 2,3-bisphosphoglycerate-independent phosphoglycerate mutase: SU86_003400.
- Phosphoenolpyruvate => Enolpyruvoyl-2-diphospho-5'-guanosine. Phosphoenolpyruvate + GTP <=> Enolpyruvoyl-2-diphospho-5'-guanosine + Diphosphate (R12646, EC 2.7.7.105). Catalysed by 2-phospho-L-lactate/phosphoenolpyruvate guanylyltransferase: SU86_003070.
- Enolpyruvoyl-2-diphospho-5'-guanosine + 7,8-Didemethyl-8-hydroxy-5-deazariboflavin => Dehydro coenzyme F420-0. Enolpyruvoyl-2-diphospho-5'-guanosine + 7,8-Didemethyl-8-hydroxy-5-deazariboflavin <=> GMP + Dehydro coenzyme F420-0 (R12648, EC 2.7.8.28). Catalysed by LPPG:FO 2-phospho-L-lactate transferase: SU86_003065.
- Links Coenzyme M + 5-Methyl-H4SPT and 2-(Methylthio)ethanesulfonate + Tetrahydrosarcinapterin. 5-Methyl-H4SPT + Coenzyme M + 2 Sodium cation(side 1) <=> Tetrahydrosarcinapterin + 2-(Methylthio)ethanesulfonate + 2 Sodium cation(side 2) (R12291, EC 7.2.1.4). Catalysed by tetrahydromethanopterin S-methyltransferase subunit A: SU86_006000.

Modules complete in this genome
- F420 biosynthesis, archaea (M00378)
